MapMan bin: Cytoskeleton organisation > microtubular network > Kinesin microtubule-based motor protein activities > motor protein (Kinesin-8)
Species: Eragrostis curvula
Database: MapMan bin assignment (PLAZA 5.0)
Identifier: 20.1.3.7
Parent bin: Cytoskeleton organisation > microtubular network > Kinesin microtubule-based motor protein activities

Genes assigned to this bin (3):
- EJB05_04256
- EJB05_16341
- EJB05_50754
